One subsystem of EMBL GEMs Corynebacterium glyciniphilum AJ 3170, a genome-scale metabolic model of Corynebacterium glyciniphilum AJ 3170: 3 reactions and 5 genes.
The model file names no subsystems; reactions are grouped by the subsystem or pathway that their identifiers have in BiGG, VMH, KEGG or MetaCyc, so a group may be only a fragment of its pathway.

reaction | equation | compartment | EC | gene rule | PMID
Pyruvate carboxylase | ATP + Bicarbonate + Pyruvate => ADP + H+ + Oxaloacetate + Phosphate | cytosol | 6.4.1.1 | WP_038548384.1 or WP_038550715.1 or WP_052540200.1 | -
Pyruvate dehydrogenase (dihydrolipoamide dehydrogenase) reversible | Nicotinamide adenine dinucleotide + Dihydrolipoamide => H+ + Nicotinamide adenine dinucleotide - reduced + Lipoamide | cytosol | 1.8.1.4 | WP_038546052.1 or WP_052540876.1 | -
Oxoglutarate dehydrogenase (lipoamide) | 2-Oxoglutarate + H+ + Lipoamide <=> CO2 + S Succinyldihydrolipoamide | cytosol | 1.2.4.2 | - | -

Genes: WP_038548384.1, WP_038550715.1, WP_052540200.1, WP_038546052.1, WP_052540876.1

Subsystem: TCA cycle